Organism: Duganella dendranthematis AF9R3, genome GCF_012849375.1 (Betaproteobacteria); 17 of 20 orthologous groups of one pathway present.

- PurF, Glutamine phosphoribosylpyrophosphate amidotransferase (COG0034; EC 2.4.2.14): HH213_RS03150 (WP_110844534.1, 508 aa)
- PurD, Phosphoribosylamine-glycine ligase (COG0151; EC 6.3.4.13): HH213_RS05660 (WP_169111325.1, 422 aa)
- PurN, Folate-dependent phosphoribosylglycinamide formyltransferase (COG0299; EC 2.1.2.2): HH213_RS04795 (WP_169111093.1, 203 aa)
- PurT, Formate-dependent phosphoribosylglycinamide formyltransferase (COG0027; EC 2.1.2.-): HH213_RS25650 (WP_110847892.1, 403 aa)
- PurU, Formyltetrahydrofolate hydrolase (COG0788; EC 3.5.1.10): HH213_RS21005 (WP_169113520.1, 289 aa)
- PurL1, Phosphoribosylformylglycinamidine (FGAM) synthase, synthetase domain (COG0046; EC 6.3.5.3): HH213_RS25275 (WP_169114083.1, 1355 aa)
- PurL2, Phosphoribosylformylglycinamidine (FGAM) synthase, glutamine amidotransferase domain (COG0047; EC 6.3.5.3): HH213_RS25275 (WP_169114083.1, 1355 aa)
- PurM, Phosphoribosylaminoimidazole (AIR) synthetase (COG0150; EC 6.3.3.1): HH213_RS07895 (WP_169111887.1, 347 aa)
- PurK, Phosphoribosylaminoimidazole carboxylase (NCAIR synthetase) (COG0026; EC 6.3.4.18): HH213_RS07720 (WP_169111867.1, 401 aa)
- PurE, Phosphoribosylcarboxyaminoimidazole (NCAIR) mutase (COG0041; EC 5.4.99.18): HH213_RS07725 (WP_169111868.1, 165 aa)
- PurC, Phosphoribosylaminoimidazole-succinocarboxamide (SAICAR) synthase (COG0152; EC 6.3.2.6): HH213_RS07730 (WP_110845346.1, 298 aa)
- PurB, Adenylosuccinate lyase (COG0015; EC 4.3.2.2): HH213_RS08925 (WP_169112027.1, 458 aa)
- PurH, Phosphoribosylaminoimidazolecarboxamide formyltransferase (AICAR transformylase) (COG0138; EC 2.1.2.3): HH213_RS15660 (WP_169112823.1, 528 aa)
- PurA, Adenylosuccinate synthase (COG0104; EC 6.3.4.4): HH213_RS02330 (WP_161044114.1, 436 aa)
- GuaB, IMP dehydrogenase/GMP reductase (COG0516; EC 1.1.1.205): HH213_RS27150 (WP_110849760.1, 487 aa)
- GuaA1, GMP synthase, glutamine amidotransferase domain (COG0518; EC 6.3.5.2): HH213_RS16975 (WP_169112984.1, 258 aa), HH213_RS27145 (WP_110849761.1, 536 aa)
- GuaA2, GMP synthase, PP-ATPase domain/subunit (COG0519; EC 6.3.5.2): HH213_RS27145 (WP_110849761.1, 536 aa)
Not found in this genome: PurS (COG1828), PurP (COG1759), PurO (COG3363)

Pathway or system: Purine biosynthesis.
